Glycerol degradation via glycerol kinase pathway in Apilactobacillus ozensis DSM 23829 = JCM 17196

Class: Polyol metabolism. Proteins placed by automatic annotation (unreviewed entries).

Sub-pathway: sn-glycerol 3-phosphate from glycerol
Step 1 of 1: glycerol kinase (EC 2.7.1.30). Genes: glpK (FD06_GL000153, A0A0R2AXU0)
  glycerol + ATP = sn-glycerol 3-phosphate + ADP + H(+) [RHEA:21644]
